Coenzyme A biosynthesis in Liquorilactobacillus mali KCTC 3596 = DSM 20444

Class: Cofactor biosynthesis. Proteins placed by automatic annotation (unreviewed entries).

Sub-pathway: CoA from (R)-pantothenate
Step 1 of 5: pantothenate kinase (EC 2.7.1.33). Genes: coaA (FD00_GL000548, J0KYY4)
  (R)-pantothenate + ATP = (R)-4'-phosphopantothenate + ADP + H(+) [RHEA:16373]
Step 3 of 5: phosphopantothenoylcysteine decarboxylase (EC 4.1.1.36); phosphopantothenate--cysteine ligase (CTP) (EC 6.3.2.5). Genes: coaBC (FD00_GL001058, A0A0R2DZT0)
  N-[(R)-4-phosphopantothenoyl]-L-cysteine + H(+) = (R)-4'-phosphopantetheine + CO2 [RHEA:16793]
  (R)-4'-phosphopantothenate + L-cysteine + CTP = N-[(R)-4-phosphopantothenoyl]-L-cysteine + CMP + diphosphate + H(+) [RHEA:19397]
Step 4 of 5: pantetheine-phosphate adenylyltransferase (EC 2.7.7.3). Genes: coaD (FD00_GL002217, J0L555)
  (R)-4'-phosphopantetheine + ATP + H(+) = 3'-dephospho-CoA + diphosphate [RHEA:19801]
Step 5 of 5: dephospho-CoA kinase (EC 2.7.1.24). Genes: coaE (FD00_GL002454, J1F1M1)
  3'-dephospho-CoA + ATP = ADP + CoA + H(+) [RHEA:18245]
